(S)-3-hydroxy-3-methylglutaryl-CoA degradation in Tribonema minus

Class: Metabolic intermediate metabolism. Proteins placed by automatic annotation (unreviewed entries).

Sub-pathway: acetoacetate from (S)-3-hydroxy-3-methylglutaryl-CoA
Step 1 of 1: hydroxymethylglutaryl-CoA lyase (EC 4.1.3.4). Genes: JKP88DRAFT_168111 (A0A836CBJ2)
  (3S)-3-hydroxy-3-methylglutaryl-CoA = acetoacetate + acetyl-CoA [RHEA:24404]
